Organism: Neisseria cinerea ATCC 14685
Category: Metabolite Pathway / Metabolic
Propagated by homology from SMP0000774

## Description
2,3-Dihydroxybenzoate, also known as 2-pyrochatechuic acid or hypogallic acid, is a phenol compound found in bacteria that can be a component of siderophores. These are compounds that strongly bind iron molecules and allow them to be taken up and used by the bacteria in cases of iron scarcity. An example of a siderophore in E. coli is enterobactin, which can be produced from 2,3-dihydroxybenzoate as part of the enterobactin biosynthesis pathway. In this pathway, chorismate, which is the product of the chorismate biosynthesis pathway, is converted to isochorismate in a reaction catalyzed by isochorismate synthase. Following this, a water molecule is added to isochorismate by isochorismatase, which then removes a pyruvic acid molecule as a byproduct, and forms (2S, 3S)-2,3-dihydroxy-2,3-dihydrobenzoate. Finally, 2,3-dihydro-2,3-dihydroxybenzoate dehydrogenase catalyzes the dehydrogenation of (2S, 3S)-2,3-dihydroxy-2,3-dihydrobenzoate into 2-pyrocatechuric acid (2,3-dihydroxybenzoate), using NAD as a cofactor. 2-Pyrocatechuric acid can then be used as a part of the enterobactin biosynthesis pathway, or it can be converted to 2-carboxymuconate by blue copper oxidase cueO.

## Compounds and other labels in the diagram
(2S,3S)-2,3-dihydroxy-2,3-dihydrobenzoate; 2-Carboxymuconate; 2-Pyrocatechuic acid; Chorismate; Hydrogen Ion; isochorismate; NAD; NADH; Oxygen; Pyruvic acid; Water

Pathway: 2,3-Dihydroxybenzoate Biosynthesis (SMP0364801, PW370657)